One subsystem of AGORA2 Colibacter massiliensis DSM 103304, a genome-scale metabolic model of Colibacter massiliensis DSM 103304, version 2.01: 10 reactions and 11 genes.

1. ATP phosphoribosyltransferase, EC 2.4.2.17
   ATP + 5-Phospho-alpha-D-ribose 1-diphosphate → Diphosphate + 1-(5-Phosphoribosyl)-ATP  (cytosol)
   Genes: BQ2674_RS07840 or BQ2674_RS07845
   MetaNetX MNXR68424

2. phosphoribosyl-ATP pyrophosphatase, EC 3.6.1.31
   H2O + 1-(5-Phosphoribosyl)-ATP → H+ + Diphosphate + 1-(5-Phosphoribosyl)-AMP  (cytosol)
   Genes: BQ2674_RS07880
   MetaNetX MNXR4426

3. phosphoribosyl-AMP cyclohydrolase, EC 3.5.4.19
   H2O + 1-(5-Phosphoribosyl)-AMP → 1-(5-Phosphoribosyl)-5-[(5-phosphoribosylamino)methylideneamino]imidazole-4-carboxamide  (cytosol)
   Genes: BQ2674_RS07880
   MetaNetX MNXR4424

4. 1-(5-phosphoribosyl)-5-[(5-phosphoribosylamino)methylideneamino)imidazole-4-carboxamide isomerase, EC 5.3.1.16
   1-(5-Phosphoribosyl)-5-[(5-phosphoribosylamino)methylideneamino]imidazole-4-carboxamide ⇌ 5-[(5-phospho-1-deoxyribulos-1-ylamino)methylideneamino]-1-(5-phosphoribosyl)imidazole-4-carboxamide  (cytosol)
   Genes: BQ2674_RS07870
   MetaNetX MNXR4439

5. Imidazole-glycerol-3-phosphate synthase, EC 2.4.2.-
   L-glutamine + 5-[(5-phospho-1-deoxyribulos-1-ylamino)methylideneamino]-1-(5-phosphoribosyl)imidazole-4-carboxamide → 5-Amino-1-(5-Phospho-D-ribosyl)imidazole-4-carboxamide + D-erythro-1-(Imidazol-4-yl)glycerol 3-phosphate + L-glutamate + H+  (cytosol)
   Genes: BQ2674_RS07875 or BQ2674_RS07865
   MetaNetX MNXR31741

6. imidazoleglycerol-phosphate dehydratase, EC 4.2.1.19
   D-erythro-1-(Imidazol-4-yl)glycerol 3-phosphate → H2O + 3-(Imidazol-4-yl)-2-oxopropyl phosphate  (cytosol)
   Genes: BQ2674_RS07860
   MetaNetX MNXR3090

7. Histidinol-phosphate aminotransferase (EC 2.6.1.9)
   2-Oxoglutarate + L-Histidinol phosphate ⇌ L-glutamate + 3-(Imidazol-4-yl)-2-oxopropyl phosphate  (cytosol)
   Genes: BQ2674_RS07855 or BQ2674_RS07525
   MetaNetX MNXR31722

8. L-histidinol:NAD+ oxidoreductase
   L-Histidinol + NAD+ ⇌ H+ + L-Histidinal + NADH  (cytosol)
   Genes: BQ2674_RS07850
   MetaNetX MNXR58251

9. L-histidinal:NAD+ oxidoreductase
   H2O + L-Histidinal + NAD+ → 2 H+ + L-histidine + NADH  (cytosol)
   Genes: BQ2674_RS07850
   MetaNetX MNXR59227

10. iad[c] amidohydrolase, EC 3.5.1.4
   H2O + Indole-3-acetamide → indole-3-acetate + Ammonium  (cytosol)
   Genes: BQ2674_RS06325
   MetaNetX MNXR81679

Subsystem: Histidine metabolism